Multiple sclerosis mechanism and therapies
Sus scrofa pathway, WikiPathways WP5540
This pathway was inferred from Homo sapiens pathway WP5540.gpml (WP5540_r140897) with a 87.0% conversion rate.
Classified as: lymphocyte; T-helper 17 cell; multiple sclerosis; T-helper 1 cell; CD8-positive, alpha-beta T cell; T cell; professional antigen presenting cell; oligodendrocyte; B cell; neuron; macrophage

This diagram shows the immunopathogenesis of multiple sclerosis (MS) and therapeutic targets.  Available therapies for MS act through a range of mechanisms, including pleiotropic effects, immune cell depletion, inhibition of proliferation, and blockade of cell migration.  These intervene at various stages of the inflammatory process. 

Treatments exert their effects across the peripheral immune system, the blood–brain barrier, and within the central nervous system (CNS) itself.

Inspired by Figure 1 in Bierhansl et al. (2022).

Interactions (the order is not curated; it follows the arrows of the diagram):
1. (Ofatumumab, Ocrelizumab, Rituximab) -| MS4A1
2. Interferon-beta -| ITGA4:ITGB1 complex
3. Tolebrutinib -| BTK
4. Alemtuzumab -| CD52
5. (Cladribine, Teriflunomide) -| cell
6. cell -> cell (dashed line)
7. (Evobrutinib, Tolebrutinib) -| BTK
8. Glatiramer acetate -> cell
9. cell binds cell
10. Natalizumab -| ITGA4
11. cell => cell
12. Siponimod -| (S1PR1, S1PR5)
13. (Dimethyl fumarate, Diroximel fumarate) -| ITGA4:ITGB1 complex
14. Fingolimod -| S1PR1
15. Fingolimod -| S1PR3
16. Fingolimod -| S1PR4
17. Fingolimod -| S1PR5
18. cell -> cell
19. (Tolebrutinib, Cladribine) -| cell
20. Siponimod -| S1PR1
21. Siponimod -| S1PR5
22. Ozanimod -| S1PR1
23. Ozanimod -| S1PR5
24. Interferon-beta -| cell
25. Ponesimod -| S1PR1

Genes and proteins (9): MS4A1, S1PR1, CD52, ITGA4, ITGB1, S1PR3, S1PR5, S1PR4, BTK

Metabolites: Cladribine, Teriflunomide, Interferon-beta, Alemtuzumab, Evobrutinib, Tolebrutinib, Ofatumumab, Ocrelizumab, Rituximab, Dimethyl fumarate, Fingolimod, Siponimod, Ozanimod, Ponesimod, Glatiramer acetate, Natalizumab, Diroximel fumarate

Diagram labels: Periphery; Circulation; Blood-brain barrier; Central nervous system; Neo-follicles; Neuron; B cell; Lymph node; APC; Oligodendrocyte; T cell; Macrophage; Block egress from lymph node; Lymphocyte
References:
- Bierhansl L et al. (2022) Thinking outside the box: non-canonical targets in multiple sclerosis. Nat Rev Drug Discov. PMID 35668103